Organism: Chloracidobacterium thermophilum B, genome GCF_000226295.1 (Acidobacteriota); 9 of 16 orthologous groups of one pathway present.

- GltA, Citrate synthase (COG0372; EC 2.3.3.16): CABTHER_RS00545 (WP_014098623.1, 375 aa)
  oxaloacetate + acetyl-CoA + H2O = citrate + CoA + H(+)
- AcnA, Aconitase A (COG1048; EC 4.2.1.3): CABTHER_RS14095 (WP_014101348.1, 912 aa)
  citrate = D-threo-isocitrate
- LeuB, Isocitrate dehydrogenase (COG0473; EC 1.1.1.42): CABTHER_RS09335 (WP_014100386.1, 487 aa), CABTHER_RS13025 (WP_014101130.1, 338 aa)
  D-threo-isocitrate + NADP(+) = 2-oxoglutarate + CO2 + NADPH
- SucD, Succinyl-CoA synthetase, alpha subunit (COG0074; EC 6.2.1.5): CABTHER_RS01575 (WP_014098822.1, 292 aa), CABTHER_RS05790 (WP_014099669.1, 305 aa)
  succinate + ATP + CoA = succinyl-CoA + ADP + phosphate
- SucC, Succinyl-CoA synthetase, beta subunit (COG0045; EC 6.2.1.5): CABTHER_RS05795 (WP_014099670.1, 410 aa), CABTHER_RS08560 (WP_014100229.1, 386 aa)
  succinate + ATP + CoA = succinyl-CoA + ADP + phosphate
- SdhA, Succinate dehydrogenase, flavoprotein subunit (COG1053; EC 1.3.5.1): CABTHER_RS02755 (WP_014099050.1, 592 aa)
  a quinone + succinate = fumarate + a quinol
- SdhB/FrdB, Succinate dehydrogenase, Fe-S protein subunit (COG0479; EC 1.3.5.1): CABTHER_RS02745 (WP_014099048.1, 250 aa)
  a quinone + succinate = fumarate + a quinol
- FumC, Fumarase hydratase, class II (COG0114; EC 4.2.1.2): CABTHER_RS01680 (WP_041569035.1, 463 aa)
  (S)-malate = fumarate + H2O
- Mdh, Malate dehydrogenase (COG0039; EC 1.1.1.37): CABTHER_RS01505 (WP_014098808.1, 327 aa), CABTHER_RS14240 (WP_014101375.1, 307 aa)
  (S)-malate + NAD(+) = oxaloacetate + NADH + H(+)
Not found in this genome: AcnB (COG1049), Icd (COG0538), IcdM (COG2838), SucA (COG0567), TtdA (COG1951), FumA (COG1838), AllD (COG2055)

Pathway or system: TCA cycle.
